A KEGG organism pathway
Organism: Selenomonas ruminantium subsp. lactilytica (Prokaryotes > Bacteria > other Bacillota > Selenomonas)
The steps and any description are KEGG's general ones. This genome's genes are matched to them by orthology.

Reaction sequence 1 (genes listed for only part of it)
1. Sulfur-carrier protein => Adenylyl-[sulfur-carrier protein]. Reaction R07459. No gene is listed for this step.
2. Adenylyl-[sulfur-carrier protein] => Thiocarboxy-[sulfur-carrier protein]. Reaction R07461. No gene is listed for this step.
3. New starting compound: L-Tyrosine => Iminoglycine. L-Tyrosine + S-Adenosyl-L-methionine + Reduced acceptor <=> Iminoglycine + 4-Cresol + 5'-Deoxyadenosine + L-Methionine + Acceptor (R10246, EC 4.1.99.19). Catalysed by 2-iminoacetate synthase: SELR_04770, thiH (SELR_06120), SELR_07930.
4. 1-Deoxy-D-xylulose 5-phosphate + Iminoglycine + Thiocarboxy-[sulfur-carrier protein] => 2-[(2R,5Z)-2-Carboxy-4-methylthiazol-5(2H)-ylidene]ethyl phosphate. 1-Deoxy-D-xylulose 5-phosphate + Iminoglycine + Thiocarboxy-[sulfur-carrier protein] <=> 2-[(2R,5Z)-2-Carboxy-4-methylthiazol-5(2H)-ylidene]ethyl phosphate + Sulfur-carrier protein + 2 H2O (R10247, EC 2.8.1.10). Catalysed by thiazole synthase: thiG (SELR_06110).
5. 2-[(2R,5Z)-2-Carboxy-4-methylthiazol-5(2H)-ylidene]ethyl phosphate => 2-(2-Carboxy-4-methylthiazol-5-yl)ethyl phosphate. Reaction R09977. No gene is listed for this step.
6. New starting compound: Aminoimidazole ribotide => 4-Amino-2-methyl-5-(phosphooxymethyl)pyrimidine. Aminoimidazole ribotide + S-Adenosyl-L-methionine <=> 4-Amino-2-methyl-5-(phosphooxymethyl)pyrimidine + 5'-Deoxyadenosine + L-Methionine + Formate + CO (R03472, EC 4.1.99.17). Catalysed by phosphomethylpyrimidine synthase: thiC (SELR_14660).
7. 4-Amino-2-methyl-5-(phosphooxymethyl)pyrimidine => 4-Amino-5-hydroxymethyl-2-methylpyrimidine diphosphate. ATP + 4-Amino-2-methyl-5-(phosphooxymethyl)pyrimidine <=> ADP + 4-Amino-5-hydroxymethyl-2-methylpyrimidine diphosphate (R04509, EC 2.7.4.7). Catalysed by hydroxymethylpyrimidine kinase / phosphomethylpyrimidine kinase / thiamine-phosphate diphosphorylase: thiED (SELR_24370).
8. 4-Amino-5-hydroxymethyl-2-methylpyrimidine diphosphate + 2-(2-Carboxy-4-methylthiazol-5-yl)ethyl phosphate => Thiamin monophosphate. 4-Amino-5-hydroxymethyl-2-methylpyrimidine diphosphate + 2-(2-Carboxy-4-methylthiazol-5-yl)ethyl phosphate <=> Thiamin monophosphate + Diphosphate + CO2 (R10712, EC 2.5.1.3). Catalysed by thiamine-phosphate pyrophosphorylase: thiE (SELR_06130); hydroxymethylpyrimidine kinase / phosphomethylpyrimidine kinase / thiamine-phosphate diphosphorylase: thiED.
9. Thiamin monophosphate => Thiamin diphosphate. Reaction R00617. No gene is listed for this step.

Reaction sequence 2 (genes listed for only part of it)
1. Glycine + NAD+ => ADP-5-ethyl-4-methylthiazole-2-carboxylate. Reaction R10685. No gene is listed for this step.
2. ADP-5-ethyl-4-methylthiazole-2-carboxylate => 2-(2-Carboxy-4-methylthiazol-5-yl)ethyl phosphate. Reaction R10711. No gene is listed for this step.
3. New starting compound: Aminoimidazole ribotide => 4-Amino-2-methyl-5-(phosphooxymethyl)pyrimidine. Reaction R03472 (thiC), as in step 6 of reaction sequence 1.
4. 4-Amino-2-methyl-5-(phosphooxymethyl)pyrimidine => 4-Amino-5-hydroxymethyl-2-methylpyrimidine diphosphate. Reaction R04509 (thiED), as in step 7 of reaction sequence 1.
5. 4-Amino-5-hydroxymethyl-2-methylpyrimidine diphosphate + 2-(2-Carboxy-4-methylthiazol-5-yl)ethyl phosphate => Thiamin monophosphate. Reaction R10712 (thiE, thiED), as in step 8 of reaction sequence 1.
6. Thiamin monophosphate => Thiamine. Thiamin monophosphate + H2O <=> Thiamine + Orthophosphate (R02135, EC 3.1.3.100). Catalysed by ribosome biogenesis GTPase / thiamine phosphate phosphatase: rsgA (SELR_17540).
7. Thiamine => Thiamin diphosphate. ATP + Thiamine <=> AMP + Thiamin diphosphate (R00619, EC 2.7.6.2). Catalysed by thiamine pyrophosphokinase: thiN (SELR_09600).

Reaction sequence 3 (genes listed for only part of it)
1. 5-(2-Hydroxyethyl)-4-methylthiazole => 4-Methyl-5-(2-phosphooxyethyl)thiazole. Reaction R04448. No gene is listed for this step.
2. New starting compound: 4-Amino-5-hydroxymethyl-2-methylpyrimidine => 4-Amino-2-methyl-5-(phosphooxymethyl)pyrimidine. ATP + 4-Amino-5-hydroxymethyl-2-methylpyrimidine <=> ADP + 4-Amino-2-methyl-5-(phosphooxymethyl)pyrimidine (R03471, EC 2.7.1.49). Catalysed by hydroxymethylpyrimidine kinase / phosphomethylpyrimidine kinase / thiamine-phosphate diphosphorylase: thiED.
3. 4-Amino-2-methyl-5-(phosphooxymethyl)pyrimidine => 4-Amino-5-hydroxymethyl-2-methylpyrimidine diphosphate. Reaction R04509 (thiED), as in step 7 of reaction sequence 1.
4. 4-Amino-5-hydroxymethyl-2-methylpyrimidine diphosphate + 4-Methyl-5-(2-phosphooxyethyl)thiazole => Thiamin monophosphate. 4-Amino-5-hydroxymethyl-2-methylpyrimidine diphosphate + 4-Methyl-5-(2-phosphooxyethyl)thiazole <=> Diphosphate + Thiamin monophosphate (R03223, EC 2.5.1.3). Catalysed by thiamine-phosphate pyrophosphorylase: thiE; hydroxymethylpyrimidine kinase / phosphomethylpyrimidine kinase / thiamine-phosphate diphosphorylase: thiED.

Further reactions
* Thiamin diphosphate => Thiamin monophosphate. Thiamin diphosphate + H2O <=> Thiamin monophosphate + Orthophosphate (R00615, EC 3.6.1.-). Catalysed by ribosome biogenesis GTPase / thiamine phosphate phosphatase: rsgA.
* Thiamin diphosphate => Thiamin triphosphate. Thiamin diphosphate + ADP <=> Thiamin triphosphate + AMP (R11319, EC 2.7.4.3). Catalysed by adenylate kinase: adk (SELR_07080).
* D-Glyceraldehyde 3-phosphate + Pyruvate => 1-Deoxy-D-xylulose 5-phosphate. Pyruvate + D-Glyceraldehyde 3-phosphate <=> 1-Deoxy-D-xylulose 5-phosphate + CO2 (R05636, EC 2.2.1.7). Catalysed by 1-deoxy-D-xylulose-5-phosphate synthase: dxs (SELR_12170), dxs (SELR_pSRC100440).
* [Enzyme]-cysteine + L-Cysteine => [Enzyme]-S-sulfanylcysteine. [Enzyme]-cysteine + L-Cysteine <=> [Enzyme]-S-sulfanylcysteine + L-Alanine (R07460, EC 2.8.1.7). Catalysed by cysteine desulfurase: iscS (SELR_27520).

Compounds on the reference map, across all species
NAD+; Pyridoxal phosphate; Pyruvate; Glycine; Thiamin diphosphate; L-Tyrosine; L-Cysteine; D-Glyceraldehyde 3-phosphate; Thiamine; Thiamin monophosphate; 4-Amino-5-hydroxymethyl-2-methylpyrimidine; Thiamine acetic acid; Thiamin triphosphate; Aminoimidazole ribotide; 5-(2-Hydroxyethyl)-4-methylthiazole; 4-Methyl-5-(2-phosphooxyethyl)thiazole; 4-Amino-2-methyl-5-(phosphooxymethyl)pyrimidine; 4-Amino-5-hydroxymethyl-2-methylpyrimidine diphosphate; Thiamine aldehyde; 1-Deoxy-D-xylulose 5-phosphate; Iminoglycine; Sulfur-carrier protein; [Enzyme]-cysteine; [Enzyme]-S-sulfanylcysteine; Adenylyl-[sulfur-carrier protein]; Thiocarboxy-[sulfur-carrier protein]; N-Formyl-4-amino-5-aminomethyl-2-methylpyrimidine; 2-[(2R,5Z)-2-Carboxy-4-methylthiazol-5(2H)-ylidene]ethyl phosphate; 2-(2-Carboxy-4-methylthiazol-5-yl)ethyl phosphate; 4-Amino-5-aminomethyl-2-methylpyrimidine; ADP-5-ethyl-4-methylthiazole-2-carboxylate

The pathway described above: Thiamine metabolism - Selenomonas ruminantium subsp. lactilytica
KEGG pathway sri00730
Class: Metabolism > Metabolism of cofactors and vitamins

Related pathways
* Glycolysis / Gluconeogenesis; Purine metabolism; Glycine, serine and threonine metabolism; Cysteine and methionine metabolism; Phenylalanine, tyrosine and tryptophan biosynthesis; Vitamin B6 metabolism
